Organism: Acinetobacter qingfengensis. Proteins placed by automatic annotation (unreviewed entries).

Other members. Genes: lspA (BJI46_07180, A0A1E7QWP3)

Pathway: lipoprotein biosynthesis (signal peptide cleavage) (protein modification) in Acinetobacter qingfengensis.
